Ribosome 30S subunit in Acaryochloris marina MBIC11017

Genome GCF_000018105.1 (Cyanobacteriota); 21 of 21 orthologous groups present.

- RpsA, Ribosomal protein S1 (COG0539): AM1_RS06485 (WP_012162010.1, 289 aa), AM1_RS20640 (WP_012164840.1, 325 aa)
- RpsB, Ribosomal protein S2 (COG0052): AM1_RS15520 (WP_012163821.1, 298 aa)
- RpsC, Ribosomal protein S3 (COG0092): AM1_RS21315 (WP_010469315.1, 241 aa)
- RpsD, Ribosomal protein S4 or related protein (COG0522): AM1_RS18070 (WP_012164324.1, 202 aa)
- RpsE, Ribosomal protein S5 (COG0098): AM1_RS21365 (WP_012164971.1, 177 aa)
- RpsF, Ribosomal protein S6 (COG0360): AM1_RS08630 (WP_012162451.1, 108 aa)
- RpsG, Ribosomal protein S7 (COG0049): AM1_RS08025 (WP_012162326.1, 156 aa)
- RpsH, Ribosomal protein S8 (COG0096): AM1_RS21350 (WP_010469304.1, 133 aa)
- RpsI, Ribosomal protein S9 (COG0103): AM1_RS05565 (WP_012161830.1, 137 aa)
- RpsJ, Ribosomal protein S10 (COG0051): AM1_RS08010 (WP_010467965.1, 105 aa)
- RpsK, Ribosomal protein S11 (COG0100): AM1_RS05590 (WP_010480577.1, 130 aa)
- RpsL, Ribosomal protein S12 (COG0048): AM1_RS08030 (WP_012162327.1, 124 aa)
- RpsM, Ribosomal protein S13 (COG0099): AM1_RS05595 (WP_010480576.1, 126 aa)
- RpsN, Ribosomal protein S14 (COG0199): AM1_RS18415 (WP_012164397.1, 100 aa)
- RpsO, Ribosomal protein S15P/S13E (COG0184): AM1_RS24545 (WP_012165616.1, 89 aa)
- RpsP, Ribosomal protein S16 (COG0228): AM1_RS18550 (WP_010471471.1, 84 aa)
- RpsQ, Ribosomal protein S17 (COG0186): AM1_RS21330 (WP_010469309.1, 83 aa)
- RpsR, Ribosomal protein S18 (COG0238): AM1_RS21820 (WP_010480754.1, 71 aa)
- RpsS, Ribosomal protein S19 (COG0185): AM1_RS21305 (WP_010469318.1, 92 aa)
- RpsT, Ribosomal protein S20 (COG0268): AM1_RS16265 (WP_012163973.1, 94 aa)
- RpsU, Ribosomal protein S21 (COG0828): AM1_RS11825 (WP_010476171.1, 63 aa), AM1_RS25140 (WP_010476866.1, 59 aa)
